Secondary metabolism > terpenoids > carotenoid biosynthesis > xanthophylls > carotenoid hydroxylase activities
Eucalyptus grandis, MapMan bin assignment (PLAZA 5.0)

Identifier: 9.1.6.2.1
Parent bin: Secondary metabolism > terpenoids > carotenoid biosynthesis > xanthophylls
Child terms with annotated genes: Secondary metabolism > terpenoids > carotenoid biosynthesis > xanthophylls > carotenoid hydroxylase activities > carotenoid beta-ring hydroxylase (BCH) (2); Secondary metabolism > terpenoids > carotenoid biosynthesis > xanthophylls > carotenoid hydroxylase activities > carotenoid beta-ring hydroxylase (LUT5) (1); Secondary metabolism > terpenoids > carotenoid biosynthesis > xanthophylls > carotenoid hydroxylase activities > carotenoid epsilon-ring hydroxylase (LUT1) (1); Secondary metabolism > terpenoids > carotenoid biosynthesis > xanthophylls > carotenoid hydroxylase activities > carotenoid hydroxylase (1)

Secondary metabolism > terpenoids > carotenoid biosynthesis > xanthophylls > carotenoid hydroxylase activities > carotenoid beta-ring hydroxylase (BCH) (2):
- LOC104426981 (beta-carotene hydroxylase 2, chloroplastic)
- LOC104441723 (beta-carotene hydroxylase 2, chloroplastic)

Secondary metabolism > terpenoids > carotenoid biosynthesis > xanthophylls > carotenoid hydroxylase activities > carotenoid beta-ring hydroxylase (LUT5) (1):
- LOC104456925 (protein LUTEIN DEFICIENT 5, chloroplastic)

Secondary metabolism > terpenoids > carotenoid biosynthesis > xanthophylls > carotenoid hydroxylase activities > carotenoid epsilon-ring hydroxylase (LUT1) (1):
- LOC104438867 (carotene epsilon-monooxygenase, chloroplastic)

Secondary metabolism > terpenoids > carotenoid biosynthesis > xanthophylls > carotenoid hydroxylase activities > carotenoid hydroxylase (1):
LOC104433683
